A KEGG organism pathway
Organism: Sediminicurvatus halobius (Prokaryotes > Bacteria > other Gammaproteobacteria > Sediminicurvatus)
Derived from the reference map by orthology, which does not show that the pathway is active here.

## Reactions
  1D-myo-Inositol 3-phosphate => myo-Inositol. 1D-myo-Inositol 3-phosphate + H2O <=> myo-Inositol + Orthophosphate (R01187, EC 3.1.3.25). Catalysed by myo-inositol-1(or 4)-monophosphatase: suhB (LMH63_13125).
  Inositol 1-phosphate => myo-Inositol. Inositol 1-phosphate + H2O <=> myo-Inositol + Orthophosphate (R01185, EC 3.1.3.25). Catalysed by myo-inositol-1(or 4)-monophosphatase: suhB.
  myo-Inositol <=> 2,4,6/3,5-Pentahydroxycyclohexanone. myo-Inositol + NAD+ <=> 2,4,6/3,5-Pentahydroxycyclohexanone + NADH + H+ (R01183, EC 1.1.1.18). Catalysed by myo-inositol 2-dehydrogenase / D-chiro-inositol 1-dehydrogenase: iolG (LMH63_00645).
  2,4,6/3,5-Pentahydroxycyclohexanone <=> 3D-3,5/4-Trihydroxycyclohexane-1,2-dione. 2,4,6/3,5-Pentahydroxycyclohexanone <=> 3D-3,5/4-Trihydroxycyclohexane-1,2-dione + H2O (R02782, EC 4.2.1.44). Catalysed by inosose dehydratase: iolE (LMH63_00685).
  3D-3,5/4-Trihydroxycyclohexane-1,2-dione => 5-Deoxy-D-glucuronate. 3D-3,5/4-Trihydroxycyclohexane-1,2-dione + H2O <=> 5-Deoxy-D-glucuronate (R08603, EC 3.7.1.22). Catalysed by 3D-(3,5/4)-trihydroxycyclohexane-1,2-dione acylhydrolase (decyclizing): iolD (LMH63_00680).
  5-Deoxy-D-glucuronate <=> 2-Deoxy-5-keto-D-gluconic acid (R08503, EC 5.3.1.30). Catalysed by 5-deoxy-glucuronate isomerase: iolB (LMH63_00690).
  2-Deoxy-5-keto-D-gluconic acid => 2-Deoxy-5-keto-D-gluconic acid 6-phosphate. 2-Deoxy-5-keto-D-gluconic acid + ATP <=> 2-Deoxy-5-keto-D-gluconic acid 6-phosphate + ADP (R05661, EC 2.7.1.92). Catalysed by 5-dehydro-2-deoxygluconokinase: iolC (LMH63_00675).
  3-Oxopropanoate => Acetyl-CoA. 3-Oxopropanoate + CoA + NAD+ <=> Acetyl-CoA + CO2 + NADH + H+ (R00705, EC 1.2.1.18, 1.2.1.27). Catalysed by malonate-semialdehyde dehydrogenase (acetylating) / methylmalonate-semialdehyde dehydrogenase: LMH63_02170.
  3-Oxopropanoate => Acetyl-CoA. 3-Oxopropanoate + CoA + NADP+ <=> Acetyl-CoA + CO2 + NADPH + H+ (R00706, EC 1.2.1.18). Catalysed by malonate-semialdehyde dehydrogenase (acetylating) / methylmalonate-semialdehyde dehydrogenase: LMH63_02170.
  Glycerone phosphate => D-Glyceraldehyde 3-phosphate. D-Glyceraldehyde 3-phosphate <=> Glycerone phosphate (R01015, EC 5.3.1.1). Catalysed by triosephosphate isomerase (TIM): tpiA (LMH63_12970).
  myo-Inositol 4-phosphate => myo-Inositol. myo-Inositol 4-phosphate + H2O <=> myo-Inositol + Orthophosphate (R01186, EC 3.1.3.25). Catalysed by myo-inositol-1(or 4)-monophosphatase: suhB.
  1D-chiro-Inositol <=> 1-Keto-D-chiro-inositol. 1D-chiro-Inositol + NAD+ <=> 1-Keto-D-chiro-inositol + NADH + H+ (R09951, EC 1.1.1.369). Catalysed by myo-inositol 2-dehydrogenase / D-chiro-inositol 1-dehydrogenase: iolG.

The pathway described above: Inositol phosphate metabolism - Sediminicurvatus halobius
KEGG pathway shai00562
Class: Metabolism > Carbohydrate metabolism
